EMBL GEMs Oscillibacter valericigenes Sjm18 20: Amino Acid Metabolism
Organism: Oscillibacter valericigenes Sjm18 20
5 reactions and 5 genes.
The model file names no subsystems; reactions are grouped by the subsystem or pathway that their identifiers have in BiGG, VMH, KEGG or MetaCyc, so a group may be only a fragment of its pathway.

1. Carboxyspermidine dehydrogenase (CSPMDDH), EC 1.5.1.43
   L-Aspartate 4-semialdehyde + H+ + NADPH + Putrescine → H2O + NADP+ + Carboxyspermidine  (cytosol)
   Genes: WP_014117150.1

2. Carboxynorspermidine decarboxylase (CSPMDDC), EC 4.1.1.96
   H+ + Carboxyspermidine → CO2 + Spermidine  (cytosol)
   Genes: WP_014117151.1

3. Pyridoxal-5-phosphate synthase (PLPS)
   Glyceraldehyde 3-phosphate + L-Glutamine + Alpha-D-Ribose 5-phosphate → L-Glutamate + H+ + 3 H2O + Phosphate + Pyridoxal 5'-phosphate  (cytosol)

4. Ornithine transacetylase (ORNTAC), EC 2.3.1.35
   N2-Acetyl-L-ornithine + L-Glutamate ⇌ N-Acetyl-L-glutamate + Ornithine  (cytosol)
   Genes: WP_014116639.1 or WP_014119140.1 or WP_083855626.1

5. Phosphoserine:homoserine phosphotransferase (STPT1)
   L-Homoserine + O-Phospho-L-serine → O-Phospho-L-homoserine + L-Serine  (cytosol)